AMP biosynthesis via salvage pathway in Aequorivita lipolytica

Class: Purine metabolism. Proteins placed by automatic annotation (unreviewed entries).

Sub-pathway: AMP from ADP
Step 1 of 1: adenylate kinase (EC 2.7.4.3). Genes: adk (ESV24_05645, A0A5C6YSH4)
  AMP + ATP = 2 ADP [RHEA:12973]

Sub-pathway: AMP from adenine
Step 1 of 1: adenine phosphoribosyltransferase (EC 2.4.2.7). Genes: apt (ESV24_10995, A0A5C6YPB1)
  AMP + diphosphate = 5-phospho-alpha-D-ribose 1-diphosphate + adenine [RHEA:16609]
